One subsystem of EMBL GEMs Sporosarcina newyorkensis 2681, a genome-scale metabolic model of Sporosarcina newyorkensis 2681: 67 reactions and 33 genes.
The model file names no subsystems; reactions are grouped by the subsystem or pathway that their identifiers have in BiGG, VMH, KEGG or MetaCyc, so a group may be only a fragment of its pathway.

1. 3-hydroxyacyl-[acyl-carrier-protein] dehydratase (n-C12:0), EC 4.2.1.59
   (R)-3-Hydroxydodecanoyl-[acyl-carrier protein] -> H2O + Trans-Dodec-2-enoyl-[acyl-carrier protein]  (cytosol)

2. Enoyl-[acyl-carrier-protein] reductase (NADH) (n-C12:0), EC 2.3.1.-
   H+ + NADH + Trans-Dodec-2-enoyl-[acyl-carrier protein] -> Dodecanoyl-ACP (n-C12:0ACP) + NAD+  (cytosol)
   Genes: WP_009765650.1

3. 3-oxoacyl-[acyl-carrier-protein] synthase (n-C14:0), EC 2.3.1.86
   Dodecanoyl-ACP (n-C12:0ACP) + H+ + Malonyl-[acyl-carrier protein] -> 3-Oxotetradecanoyl-[acyl-carrier protein] + Acyl carrier protein + CO2  (cytosol)

4. 3-oxoacyl-[acyl-carrier-protein] reductase (n-C14:0), EC 2.3.1.86
   3-Oxotetradecanoyl-[acyl-carrier protein] + H+ + NADPH <-> (R)-3-Hydroxytetradecanoyl-[acyl-carrier protein] + NADP+  (cytosol)
   Genes: WP_009497564.1 or WP_009499292.1 or WP_009765810.1

5. 3-hydroxyacyl-[acyl-carrier-protein] dehydratase (n-C14:0), EC 4.2.1.59
   (R)-3-Hydroxytetradecanoyl-[acyl-carrier protein] -> H2O + Trans-Tetradec-2-enoyl-[acyl-carrier protein]  (cytosol)

6. Enoyl-[acyl-carrier-protein] reductase (NADH) (n-C14:0), EC 2.3.1.-
   H+ + NADH + Trans-Tetradec-2-enoyl-[acyl-carrier protein] -> Myristoyl-ACP (n-C14:0ACP) + NAD+  (cytosol)
   Genes: WP_009765650.1

7. 3-oxoacyl-[acyl-carrier-protein] synthase (n-C16:0), EC 2.3.1.86
   H+ + Malonyl-[acyl-carrier protein] + Myristoyl-ACP (n-C14:0ACP) -> 3-Oxohexadecanoyl-[acyl-carrier protein] + Acyl carrier protein + CO2  (cytosol)

8. 3-oxoacyl-[acyl-carrier-protein] reductase (n-C16:0), EC 2.3.1.86
   3-Oxohexadecanoyl-[acyl-carrier protein] + H+ + NADPH <-> R-3-hydroxypalmitoyl-[acyl-carrier protein] + NADP+  (cytosol)
   Genes: WP_009497564.1 or WP_009499292.1 or WP_009765810.1

9. 3-hydroxyacyl-[acyl-carrier-protein] dehydratase (n-C16:0), EC 4.2.1.59
   R-3-hydroxypalmitoyl-[acyl-carrier protein] -> H2O + Trans-Hexadec-2-enoyl-[acyl-carrier protein]  (cytosol)

10. Enoyl-[acyl-carrier-protein] reductase (NADH) (n-C16:0), EC 1.3.1.9
   H+ + NADH + Trans-Hexadec-2-enoyl-[acyl-carrier protein] -> NAD+ + Palmitoyl-ACP (n-C16:0ACP)  (cytosol)
   Genes: WP_009765650.1

11. 3-oxoacyl-[acyl-carrier-protein] synthase (n-C18:0), EC 2.3.1.41
   H+ + Malonyl-[acyl-carrier protein] + Palmitoyl-ACP (n-C16:0ACP) -> 3-Oxooctadecanoyl-[acyl-carrier protein] + Acyl carrier protein + CO2  (cytosol)

12. 3-oxoacyl-[acyl-carrier-protein] reductase (n-C18:0), EC 1.1.1.100
   3-Oxooctadecanoyl-[acyl-carrier protein] + H+ + NADPH <-> (R)-3-Hydroxyoctadecanoyl-[acyl-carrier protein] + NADP+  (cytosol)
   Genes: WP_009497564.1 or WP_009499292.1 or WP_009765810.1

13. 3-hydroxyacyl-[acyl-carrier-protein] dehydratase (n-C18:0), EC 4.2.1.61
   (R)-3-Hydroxyoctadecanoyl-[acyl-carrier protein] -> H2O + Trans-octadec-2-enoyl-[acyl-carrier protein]  (cytosol)

14. Enoyl-[acyl-carrier-protein] reductase (NADH) (n-C18:0), EC 1.3.1.9
   H+ + NADH + Trans-octadec-2-enoyl-[acyl-carrier protein] -> NAD+ + Octadecanoyl-ACP (n-C18:0ACP)  (cytosol)
   Genes: WP_009765650.1

15. Acyl-[acyl-carrier-protein] synthetase  (n-C18:0), EC 6.2.1.20
   Acyl carrier protein + ATP + Octadecanoate (n-C18:0) -> AMP + Octadecanoyl-ACP (n-C18:0ACP) + Diphosphate  (cytosol)

16. 3-oxoacyl-[acyl-carrier-protein] synthase (n-C16:1), EC 2.3.1.41
   H+ + Malonyl-[acyl-carrier protein] + Cis-tetradec-7-enoyl-[acyl-carrier protein] (n-C14:1) -> 3-oxo-cis-palm-9-eoyl-[acyl-carrier protein] + Acyl carrier protein + CO2  (cytosol)

17. 3-oxoacyl-[acyl-carrier-protein] reductase (n-C16:1), EC 1.1.1.100
   3-oxo-cis-palm-9-eoyl-[acyl-carrier protein] + H+ + NADPH -> (R)-3-hydroxy-cis-palm-9-eoyl-[acyl-carrier protein] + NADP+  (cytosol)
   Genes: WP_009497564.1 or WP_009499292.1 or WP_009765810.1

18. 3-hydroxyacyl-[acyl-carrier-protein] dehydratase (n-C16:1), EC 4.2.1.61
   (R)-3-hydroxy-cis-palm-9-eoyl-[acyl-carrier protein] -> H2O + Trans-3-cis-9-palmitoleoyl-[acyl-carrier protein]  (cytosol)

19. Enoyl-[acyl-carrier-protein] reductase (NADH) (n-C16:1), EC 1.3.1.9
   H+ + NADH + Trans-3-cis-9-palmitoleoyl-[acyl-carrier protein] -> Cis-hexadec-9-enoyl-[acyl-carrier protein] (n-C16:1) + NAD+  (cytosol)
   Genes: WP_009765650.1

20. 3-oxoacyl-[acyl-carrier-protein] synthase (n-C18:1), EC 2.3.1.179
   H+ + Cis-hexadec-9-enoyl-[acyl-carrier protein] (n-C16:1) + Malonyl-[acyl-carrier protein] -> 3-oxo-cis-vacc-11-enoyl-[acyl-carrier protein] + Acyl carrier protein + CO2  (cytosol)

21. 3-oxoacyl-[acyl-carrier-protein] reductase (n-C18:1), EC 1.1.1.100
   3-oxo-cis-vacc-11-enoyl-[acyl-carrier protein] + H+ + NADPH -> (R)-3-hydroxy-cis-vacc-11-enoyl-[acyl-carrier protein] + NADP+  (cytosol)
   Genes: WP_009497564.1 or WP_009499292.1 or WP_009765810.1

22. 3-hydroxyacyl-[acyl-carrier-protein] dehydratase (n-C18:1), EC 4.2.1.61
   (R)-3-hydroxy-cis-vacc-11-enoyl-[acyl-carrier protein] -> H2O + Trans-3-cis-11-vacceoyl-[acyl-carrier protein]  (cytosol)

23. Enoyl-[acyl-carrier-protein] reductase (NADH) (n-C18:1), EC 1.3.1.9
   H+ + NADH + Trans-3-cis-11-vacceoyl-[acyl-carrier protein] -> NAD+ + Cis-octadec-11-enoyl-[acyl-carrier protein] (n-C18:1)  (cytosol)
   Genes: WP_009765650.1

24. D-alanine-D-alanine ligase (reversible), EC 6.3.2.4
   2 D-Alanine + ATP <-> ADP + D-Alanyl-D-alanine + H+ + Phosphate  (cytosol)
   Genes: WP_040759897.1

25. UDP-N-acetylmuramoyl-L-alanyl-D-glutamyl-meso-2,6-diaminopimeloyl-D-alanyl-D-alanine synthetase, EC 6.3.2.10
   D-Alanyl-D-alanine + ATP + UDP-N-acetylmuramoyl-L-alanyl-D-gamma-glutamyl-meso-2,6-diaminopimelate -> ADP + H+ + Phosphate + UDP-N-acetylmuramoyl-L-alanyl-D-glutamyl-meso-2,6-diaminopimeloyl-D-alanyl-D-alanine  (cytosol)
   Genes: WP_040759895.1

26. Phospho-N-acetylmuramoyl-pentapeptide-transferase (meso-2,6-diaminopimelate), EC 2.7.8.13
   Undecaprenyl phosphate + UDP-N-acetylmuramoyl-L-alanyl-D-glutamyl-meso-2,6-diaminopimeloyl-D-alanyl-D-alanine -> Undecaprenyl-diphospho-N-acetylmuramoyl-L-alanyl-D-glutamyl-meso-2,6-diaminopimeloyl-D-alanyl-D-alanine + UMP  (cytosol)
   Genes: WP_009765598.1

27. UDP-N-acetylglucosamine-N-acetylmuramyl-(pentapeptide)pyrophosphoryl-undecaprenol N-acetylglucosamine transferase, EC 2.4.1.227
   UDP-N-acetyl-D-glucosamine + Undecaprenyl-diphospho-N-acetylmuramoyl-L-alanyl-D-glutamyl-meso-2,6-diaminopimeloyl-D-alanyl-D-alanine -> H+ + Undecaprenyl-diphospho-N-acetylmuramoyl-(N-acetylglucosamine)-L-ala-D-glu-meso-2,6-diaminopimeloyl-D-ala-D-ala + UDP  (cytosol)

28. PBP substrate translocator
   Undecaprenyl-diphospho-N-acetylmuramoyl-(N-acetylglucosamine)-L-ala-D-glu-meso-2,6-diaminopimeloyl-D-ala-D-ala [cytosol] <-> Undecaprenyl-diphospho-N-acetylmuramoyl-(N-acetylglucosamine)-L-ala-D-glu-meso-2,6-diaminopimeloyl-D-ala-D-ala [extracellular space]
   Genes: WP_009765594.1

29. Murein polymerizing transglycosylase 2 (three linked units)
   Two linked disacharide pentapeptide murein units (uncrosslinked, middle of chain) + Undecaprenyl-diphospho-N-acetylmuramoyl-(N-acetylglucosamine)-L-ala-D-glu-meso-2,6-diaminopimeloyl-D-ala-D-ala -> H+ + Three linked disacharide pentapeptide murein units (uncrosslinked, middle of chain) + Undecaprenyl diphosphate  (extracellular space)
   Genes: WP_009498247.1

30. Murein crosslinking transpeptidase 1A:(A2pm->D-ala) (periplasm)
   Three linked disacharide pentapeptide murein units (uncrosslinked, middle of chain) -> 2 D-Alanine + Three disacharide linked murein units (pentapeptide crosslinked tetrapeptide (A2pm->D-ala) tetrapeptide corsslinked tetrapeptide (A2pm->D-ala)) (middle of chain)  (extracellular space)
   Genes: WP_009498247.1

31. Murein D,D-carboxypeptidase (murein5px4px4p) (periplasm), EC 3.4.16.4
   H2O + Three disacharide linked murein units (pentapeptide crosslinked tetrapeptide (A2pm->D-ala) tetrapeptide corsslinked tetrapeptide (A2pm->D-ala)) (middle of chain) -> D-Alanine + Three disacharide linked murein units (tetrapeptide crosslinked tetrapeptide (A2pm->D-ala) & tetrapeptide corsslinked tetrapeptide (A2pm->D-ala)) (middle of chain)  (extracellular space)
   Genes: WP_040760036.1

32. Murein polymerizing transglycosylase
   2 Undecaprenyl-diphospho-N-acetylmuramoyl-(N-acetylglucosamine)-L-ala-D-glu-meso-2,6-diaminopimeloyl-D-ala-D-ala -> 2 H+ + Two linked disacharide pentapeptide murein units (uncrosslinked, middle of chain) + 2 Undecaprenyl diphosphate  (extracellular space)
   Genes: WP_009498247.1

33. Murein crosslinking transpeptidase 1A:(A2pm->D-ala) (periplasm)
   Two linked disacharide pentapeptide murein units (uncrosslinked, middle of chain) -> D-Alanine + Two disacharide linked murein units, pentapeptide crosslinked tetrapeptide (A2pm->D-ala) (middle of chain)  (extracellular space)
   Genes: WP_009498247.1

34. Murein D,D-carboxypeptidase (murein5px4p) (periplasm), EC 3.4.16.4
   H2O + Two disacharide linked murein units, pentapeptide crosslinked tetrapeptide (A2pm->D-ala) (middle of chain) -> D-Alanine + Two disacharide linked murein units, tetrapeptide corsslinked tetrapeptide (A2pm->D-ala) (middle of chain)  (extracellular space)
   Genes: WP_040760036.1

35. Murein crosslinking transpeptidase 1B:(A2pm->A2pm) (periplasm)
   Two linked disacharide pentapeptide murein units (uncrosslinked, middle of chain) -> D-Alanyl-D-alanine + Two disacharide linked murein units, pentapeptide corsslinked tripeptide (A2pm->A2pm) (middle of chain)  (extracellular space)
   Genes: WP_009498247.1

36. Murein D,D-carboxypeptidase (murein5p5p) (periplasm), EC 3.4.16.4
   H2O + Two linked disacharide pentapeptide murein units (uncrosslinked, middle of chain) -> D-Alanine + Two linked disacharide pentapeptide and tetrapeptide murein units (uncrosslinked, middle of chain)  (extracellular space)
   Genes: WP_040760036.1

37. Murein D,D-carboxypeptidase (murein5p4p) (periplasm), EC 3.4.16.4
   H2O + Two linked disacharide pentapeptide and tetrapeptide murein units (uncrosslinked, middle of chain) -> D-Alanine + Two linked disacharide tetrapeptide murein units (uncrosslinked, middle of chain)  (extracellular space)
   Genes: WP_040760036.1

38. Ethanolamine ammonia-lyase, EC 4.3.1.7
   Ethanolamine -> Acetaldehyde + Ammonium  (cytosol)
   Genes: WP_009499209.1 and WP_040760221.1

39. Fatty-acid-CoA ligase (decanoate transport via vectoral Co-A coupling)
   ATP [cytosol] + CoA [cytosol] + Decanoate (n-C10:0) [periplasm] + H+ [periplasm] -> AMP [cytosol] + Decanoyl-CoA (n-C10:0CoA) [cytosol] + H+ [cytosol] + Diphosphate [cytosol]
   Genes: WP_009497538.1 or WP_009766004.1 or WP_040759440.1 or WP_040759623.1

40. Fatty-acid-CoA ligase (dodecanoate transport via vectoral Co-A coupling)
   ATP [cytosol] + CoA [cytosol] + Dodecanoate (n-C12:0) [periplasm] + H+ [periplasm] -> AMP [cytosol] + Dodecanoyl-CoA (n-C12:0CoA) [cytosol] + H+ [cytosol] + Diphosphate [cytosol]
   Genes: WP_009497538.1 or WP_009766004.1 or WP_040759440.1 or WP_040759623.1

41. Fatty-acid-CoA ligase (tetradecanoate transport via vectoral Co-A coupling)
   ATP [cytosol] + CoA [cytosol] + H+ [periplasm] + Tetradecanoate (n-C14:0) [periplasm] -> AMP [cytosol] + H+ [cytosol] + Diphosphate [cytosol] + Tetradecanoyl-CoA (n-C14:0CoA) [cytosol]
   Genes: WP_009497538.1 or WP_009766004.1 or WP_040759440.1 or WP_040759623.1

42. Fatty-acid-CoA thioesterase (tetradecanoate), EC 3.1.2.2
   H2O + Tetradecanoyl-CoA (n-C14:0CoA) -> CoA + H+ + Tetradecanoate (n-C14:0)  (cytosol)
   Genes: WP_009498701.1

43. Fatty-acid-CoA ligase (tetradecenoate transport via vectoral Co-A coupling)
   ATP [cytosol] + CoA [cytosol] + H+ [periplasm] + Tetradecenoate (n-C14:1) [periplasm] -> AMP [cytosol] + H+ [cytosol] + Diphosphate [cytosol] + Tetradecenoyl-CoA (n-C14:1CoA) [cytosol]
   Genes: WP_009497538.1 or WP_009766004.1 or WP_040759440.1 or WP_040759623.1

44. Fatty-acid-CoA ligase (hexadecanoate transport via vectoral Co-A coupling)
   ATP [cytosol] + CoA [cytosol] + H+ [periplasm] + Hexadecanoate (n-C16:0) [periplasm] -> AMP [cytosol] + H+ [cytosol] + Palmitoyl-CoA (n-C16:0CoA) [cytosol] + Diphosphate [cytosol]
   Genes: WP_009497538.1 or WP_009766004.1 or WP_040759440.1 or WP_040759623.1

45. Fatty-acid-CoA thioesterase (hexadecanoate), EC 3.1.2.22
   H2O + Palmitoyl-CoA (n-C16:0CoA) -> CoA + H+ + Hexadecanoate (n-C16:0)  (cytosol)
   Genes: WP_009498701.1

46. Fatty-acid-CoA ligase (hexadecenoate transport via vectoral Co-A coupling)
   ATP [cytosol] + CoA [cytosol] + H+ [periplasm] + Hexadecenoate (n-C16:1) [periplasm] -> AMP [cytosol] + H+ [cytosol] + Hexadecenoyl-CoA (n-C16:1CoA) [cytosol] + Diphosphate [cytosol]
   Genes: WP_009497538.1 or WP_009766004.1 or WP_040759440.1 or WP_040759623.1

47. Fatty-acid-CoA thioesterase (hexadecenoate)
   H2O + Hexadecenoyl-CoA (n-C16:1CoA) -> CoA + H+ + Hexadecenoate (n-C16:1)  (cytosol)
   Genes: WP_009498701.1

48. Fatty-acid-CoA ligase (octadecanoate transport via vectoral Co-A coupling)
   ATP [cytosol] + CoA [cytosol] + H+ [periplasm] + Octadecanoate (n-C18:0) [periplasm] -> AMP [cytosol] + H+ [cytosol] + Diphosphate [cytosol] + Stearoyl-CoA (n-C18:0CoA) [cytosol]
   Genes: WP_009497538.1 or WP_009766004.1 or WP_040759440.1 or WP_040759623.1

49. Fatty-acid-CoA ligase (octadecenoate transport via vectoral Co-A coupling)
   ATP [cytosol] + CoA [cytosol] + H+ [periplasm] + Octadecenoate (n-C18:1) [periplasm] -> AMP [cytosol] + H+ [cytosol] + Octadecenoyl-CoA (n-C18:1CoA) [cytosol] + Diphosphate [cytosol]
   Genes: WP_009497538.1 or WP_009766004.1 or WP_040759440.1 or WP_040759623.1

50. Fatty-acid-CoA ligase (hexanoate transport via vectoral Co-A coupling)
   ATP [cytosol] + CoA [cytosol] + H+ [periplasm] + Hexanoate (n-C6:0) [periplasm] -> AMP [cytosol] + H+ [cytosol] + Hexanoyl-CoA (n-C6:0CoA) [cytosol] + Diphosphate [cytosol]
   Genes: WP_009497538.1 or WP_009766004.1 or WP_040759440.1 or WP_040759623.1

51. Fatty-acid-CoA ligase (octanoate transport via vectoral Co-A coupling)
   ATP [cytosol] + CoA [cytosol] + H+ [periplasm] + Octanoate (n-C8:0) [periplasm] -> AMP [cytosol] + H+ [cytosol] + Octanoyl-CoA (n-C8:0CoA) [cytosol] + Diphosphate [cytosol]
   Genes: WP_009497538.1 or WP_009766004.1 or WP_040759440.1 or WP_040759623.1

52. Glucosamine-1-phosphate N-acetyltransferase, EC 2.3.1.157
   Acetyl-CoA + D-Glucosamine 1-phosphate -> N-Acetyl-D-glucosamine 1-phosphate + CoA + H+  (cytosol)
   Genes: WP_009499422.1

53. UDP-N-acetylglucosamine diphosphorylase, EC 2.7.7.23
   N-Acetyl-D-glucosamine 1-phosphate + H+ + UTP -> Diphosphate + UDP-N-acetyl-D-glucosamine  (cytosol)
   Genes: WP_009499422.1

54. UDP-N-acetylglucosamine 1-carboxyvinyltransferase, EC 2.5.1.7
   Phosphoenolpyruvate + UDP-N-acetyl-D-glucosamine -> Phosphate + UDP-N-acetyl-3-O-(1-carboxyvinyl)-D-glucosamine  (cytosol)
   Genes: WP_009766227.1 or WP_040758503.1

55. UDP-N-acetylenolpyruvoylglucosamine reductase, EC 1.3.1.98
   H+ + NADPH + UDP-N-acetyl-3-O-(1-carboxyvinyl)-D-glucosamine -> NADP+ + UDP-N-acetylmuramate  (cytosol)
   Genes: WP_009498906.1

56. UDP-N-acetylmuramoyl-L-alanine synthetase, EC 6.3.2.8
   L-Alanine + ATP + UDP-N-acetylmuramate -> ADP + H+ + Phosphate + UDP-N-acetylmuramoyl-L-alanine  (cytosol)
   Genes: WP_040759289.1

57. UDP-N-acetylmuramoyl-L-alanyl-D-glutamate synthetase, EC 6.3.2.9
   ATP + D-Glutamate + UDP-N-acetylmuramoyl-L-alanine -> ADP + H+ + Phosphate + UDP-N-acetylmuramoyl-L-alanyl-D-glutamate  (cytosol)
   Genes: WP_009765597.1

58. UDP-N-acetylmuramoyl-L-alanyl-D-glutamyl-meso-2,6-diaminopimelate synthetase, EC 6.3.2.13
   Meso-2,6-Diaminoheptanedioate + ATP + UDP-N-acetylmuramoyl-L-alanyl-D-glutamate -> ADP + H+ + Phosphate + UDP-N-acetylmuramoyl-L-alanyl-D-gamma-glutamyl-meso-2,6-diaminopimelate  (cytosol)
   Genes: WP_009765686.1 or WP_081464477.1

59. UTP-glucose-1-phosphate uridylyltransferase (irreversible), EC 2.7.7.9
   D-Glucose 1-phosphate + H+ + UTP -> Diphosphate + UDPglucose  (cytosol)
   Genes: WP_009498325.1 or WP_009765838.1

60. UDPglucose 6-dehydrogenase, EC 1.1.1.22
   H2O + 2 NAD+ + UDPglucose -> 3 H+ + 2 NADH + UDP-D-glucuronate  (cytosol)
   Genes: WP_009765837.1

61. Glutamate racemase, EC 5.1.1.3
   D-Glutamate <-> L-Glutamate  (cytosol)
   Genes: WP_009497569.1

62. Murein D,D-carboxypeptidase (murein5p3p) (periplasm), EC 3.4.16.4
   H2O + Two linked disacharide pentapeptide and tripeptide murein units (uncrosslinked, middle of chain) -> D-Alanine + Two linked disacharide tetrapeptide and tripeptide murein units (uncrosslinked, middle of chain)  (extracellular space)
   Genes: WP_040760036.1

63. Myo-inositol 1-phosphatase, EC 3.1.3.25
   H2O + 1D-myo-Inositol 1-phosphate -> Myo-Inositol + Phosphate  (cytosol)
   Genes: WP_040758293.1

64. Phosphoglucosamine mutase, EC 5.4.2.10
   D-Glucosamine 1-phosphate <-> D-Glucosamine 6-phosphate  (cytosol)
   Genes: WP_040759912.1

65. Undecaprenyl-diphosphatase
   H2O + Undecaprenyl diphosphate -> H+ + Phosphate + Undecaprenyl phosphate  (cytosol)
   Genes: WP_040758646.1

66. GDP-mannose phyrophosphatase, EC 3.6.1.21
   GDP-D-mannose + H2O -> GMP + 2 H+ + D-Mannose 1-phosphate  (cytosol)

67. Mannose-1-phosphate guanylyltransferase (GDP), EC 2.7.7.22
   GDP + H+ + D-Mannose 1-phosphate -> GDP-D-mannose + Phosphate  (cytosol)
   Genes: WP_009765813.1

Genes: WP_009497564.1, WP_009499292.1, WP_009765810.1, WP_040759897.1, WP_009765650.1, WP_009499209.1, WP_040760221.1, WP_009498701.1, WP_009497538.1, WP_009766004.1, WP_040759440.1, WP_040759623.1, WP_009499422.1, WP_009498325.1, WP_009765838.1, WP_009497569.1, WP_009765813.1, WP_009498247.1, WP_040760036.1, WP_040758293.1, WP_009765598.1, WP_040759912.1, WP_009765686.1, WP_081464477.1, WP_009765594.1, WP_009766227.1, WP_040758503.1, WP_009765597.1, WP_040759289.1, WP_009498906.1, WP_040758646.1, WP_009765837.1, WP_040759895.1

Subsystem: Cell Envelope Biosynthesis